Cytoskeleton organisation > microfilament network > actin polymerisation > actin capping protein heterodimer > component beta
Arabidopsis thaliana, MapMan bin assignment (PLAZA 5.0)

Identifier: 20.2.2.7.2
Parent bin: Cytoskeleton organisation > microfilament network > actin polymerisation > actin capping protein heterodimer

Genes assigned to this bin (1):
- CPB (Subunits of heterodimeric actin filament capping protein Capz superfamily)
